A KEGG organism pathway
Organism: Methanocaldococcus bathoardescens (Prokaryotes > Archaea > Methanobacteriota > Methanocaldococcus)
Projected from a reference pathway through KEGG orthologs, so not all of it need apply to this organism.

## Genes
  JH146_1075: peptide chain release factor 1 [K03265]
  JH146_1626: translation factor pelota [K06965]

The pathway described above: mRNA surveillance pathway - Methanocaldococcus bathoardescens
KEGG pathway mjh03015
Class: Genetic Information Processing > Translation
